A KEGG organism pathway
Organism: Syngnathoides biaculeatus (alligator pipefish) (Eukaryotes > Animals > Fishes > other Teleostei)
Projected from a reference pathway through KEGG orthologs, so not all of it need apply to this organism.

## Genes
- mcm5 (133514757): DNA replication licensing factor MCM5 [K02209; EC 5.6.2.3]
- mcm7 (133508959): DNA replication licensing factor MCM7 [K02210; EC 5.6.2.3]
- mcm4 (133511413): DNA replication licensing factor MCM4 [K02212; EC 5.6.2.3]
- pola1 (133492565): DNA polymerase alpha subunit A [K02320; EC 2.7.7.7]
- pola2 (133509009): DNA polymerase alpha subunit B [K02321]
- pole (133499727): DNA polymerase epsilon subunit 1 [K02324; EC 2.7.7.7]
- pole2 (133513826): DNA polymerase epsilon subunit 2 [K02325; EC 2.7.7.7]
- pole3 (133498669): DNA polymerase epsilon subunit 3 [K02326; EC 2.7.7.7]
- pold1 (133514875): DNA polymerase delta subunit 1 [K02327; EC 2.7.7.7]
- pold2 (133499163): DNA polymerase delta subunit 2 [K02328]
- mcm2 (133507958): DNA replication licensing factor MCM2 [K02540; EC 5.6.2.3]
- mcm3 (133496902): DNA replication licensing factor MCM3 [K02541; EC 5.6.2.3]
- mcm6 (133511417): DNA replication licensing factor MCM6 [K02542; EC 5.6.2.3]
- prim1 (133495252): DNA primase small subunit [K02684; EC 2.7.7.102]
- prim2 (133509827): DNA primase large subunit [K02685]
- ssbp1 (133493151): single-strand DNA-binding protein [K03111]
- rnaseh1 (133496484): ribonuclease HI [K03469; EC 3.1.26.4]
- pold3 (133511246): DNA polymerase delta subunit 3 isoform X1 [K03504]
- pole4 (133503547): DNA polymerase epsilon subunit 4 [K03506; EC 2.7.7.7]
- fen1 (133492921): flap endonuclease 1 isoform X1 [K04799; EC 3.1.-.-]
- zgc:110269 (133511416): probable flap endonuclease 1 homolog isoform X1 [K04799; EC 3.1.-.-]
- pcna (133499179): proliferating cell nuclear antigen [K04802]
- 133492008: replication factor A1 [K07466]
- rpa1 (133504414): replication factor A1 [K07466]
- rpa2 (133500530): replication factor A2 [K10739]
- rpa3 (133512689): replication factor A3 [K10740]
- dna2 (133497984): DNA replication ATP-dependent helicase/nuclease Dna2 [K10742; EC 5.6.2.3, 3.1.-.-]
- rnaseh2a (133505864): ribonuclease H2 subunit A [K10743; EC 3.1.26.4]
- rnaseh2b (133512735): ribonuclease H2 subunit B [K10744]
- rnaseh2c (133508601): ribonuclease H2 subunit C [K10745]
- lig1 (133511124): DNA ligase 1 [K10747; EC 6.5.1.1, 6.5.1.6, 6.5.1.7]
- rfc1 (133505578): replication factor C subunit 1 [K10754]
- rfc4 (133503728): replication factor C subunit 2/4 [K10755]
- rfc3 (133492106): replication factor C subunit 3/5 [K10756]
- rfc5 (133498991): replication factor C subunit 3/5 [K10756]

The pathway described above: DNA replication - Syngnathoides biaculeatus (alligator pipefish)
KEGG pathway sbia03030
Class: Genetic Information Processing > Replication and repair
